Organism: Hylia prasina. Proteins placed by automatic annotation (unreviewed entries).

Sub-pathway: pyridoxal 5'-phosphate from pyridoxal
Step 1 of 1: pyridoxal kinase (EC 2.7.1.35). Genes: Pdxk (HYLPRA_R10577, A0A7K5WB02)
  pyridoxal + ATP = pyridoxal 5'-phosphate + ADP + H(+) [RHEA:10224]
  pyridoxine + ATP = pyridoxine 5'-phosphate + ADP + H(+) [RHEA:25108]
  pyridoxamine + ATP = pyridoxamine 5'-phosphate + ADP + H(+) [RHEA:25104]

Pathway: pyridoxal 5'-phosphate salvage (cofactor metabolism) in Hylia prasina.
